EMBL GEMs Pseudooctadecabacter jejudonensis CECT 8397: NAD Metabolism
Organism: Pseudooctadecabacter jejudonensis CECT 8397
5 reactions and 4 genes.
The model file names no subsystems; reactions are grouped by the subsystem or pathway that their identifiers have in BiGG, VMH, KEGG or MetaCyc, so a group may be only a fragment of its pathway.

1. Nicotinate-mononucleotide adenylyltransferase, EC 6.3.5.1
   ATP + Deamino-NAD+ + L-Glutamine + H2O -> AMP + L-Glutamate + H+ + NAD+ + Diphosphate  (cytosol)
   Genes: WP_085864830.1

2. Nicotinamide ribonucleotide phosphohydrolase, EC 3.1.3.5
   H2O + NMN -> Phosphate + N Ribosylnicotinamide C11H15N2O5  (cytosol)
   Genes: WP_085863548.1

3. Purine nucleoside phosphorylase, EC 2.4.2.1
   Phosphate + N Ribosylnicotinamide C11H15N2O5 <-> H+ + Nicotinamide + Alpha-D-Ribose 1-phosphate  (cytosol)
   Genes: WP_085863520.1 or WP_085863531.1

4. Nucleotide phosphatase, EC 2.4.2.1
   H+ + Nicotinate + Alpha-D-Ribose 1-phosphate -> Phosphate + Nicotinate D-ribonucleoside  (cytosol)

5. Nicotinate D-ribonucleotide synthase (ATP), EC 2.7.1.173
   ATP + Nicotinate D-ribonucleoside -> ADP + H+ + Nicotinate D-ribonucleotide  (cytosol)
   Genes: WP_085863548.1

Genes: WP_085864830.1, WP_085863548.1, WP_085863520.1, WP_085863531.1